Organism: Desulfoluna limicola ASN36, genome GCF_021654575.1 (Thermodesulfobacteriota); 10 of 14 orthologous groups of one pathway present.

- GlnS, Glutamyl-tRNA synthetase (COG0008; EC 6.1.1.17): L6434_RS07075 (WP_236892153.1, 558 aa), L6434_RS11640 (WP_236893069.1, 296 aa), L6434_RS17590 (WP_236889422.1, 466 aa)
  tRNA(Glu) + L-glutamate + ATP = L-glutamyl-tRNA(Glu) + AMP + diphosphate
- HemA, Glutamyl-tRNA reductase (COG0373; EC 1.2.1.70): L6434_RS18840 (WP_236889678.1, 422 aa)
  (S)-4-amino-5-oxopentanoate + tRNA(Glu) + NADP(+) = L-glutamyl-tRNA(Glu) + NADPH + H(+)
- HemL, Glutamate-1-semialdehyde aminotransferase (COG0001; EC 5.4.3.8): L6434_RS03325 (WP_236891342.1, 429 aa), L6434_RS10625 (WP_236892873.1, 491 aa), L6434_RS11455 (WP_236893034.1, 419 aa)
  (S)-4-amino-5-oxopentanoate = 5-aminolevulinate
- HemB, Delta-aminolevulinic acid dehydratase (porphobilinogen synthase) (COG0113; EC 4.2.1.24): L6434_RS10355 (WP_236892823.1, 325 aa)
  2 5-aminolevulinate = porphobilinogen + 2 H2O + H(+)
- HemC, Porphobilinogen deaminase (COG0181; EC 2.5.1.61): L6434_RS12730 (WP_236888435.1, 317 aa), L6434_RS15220 (WP_276574670.1, 311 aa)
  4 porphobilinogen + H2O = hydroxymethylbilane + 4 NH4(+)
- HemD, Uroporphyrinogen-III synthase (COG1587; EC 4.2.1.75): L6434_RS15225 (WP_236888934.1, 505 aa)
  hydroxymethylbilane = uroporphyrinogen III + H2O
- HemE, Uroporphyrinogen-III decarboxylase (COG0407; EC 4.1.1.37): L6434_RS04150 (WP_236891497.1, 448 aa), L6434_RS10515 (WP_236892851.1, 385 aa), L6434_RS10530 (WP_236892854.1, 448 aa)
  uroporphyrinogen III + 4 H(+) = coproporphyrinogen III + 4 CO2
- HemN, Coproporphyrinogen III oxidase, SAM-dependent (COG0635; EC 1.3.98.3): L6434_RS13285 (WP_236888543.1, 382 aa)
  coproporphyrinogen III + 2 S-adenosyl-L-methionine = protoporphyrinogen IX + 2 5'-deoxyadenosine + 2 L-methionine + 2 CO2
- FldA, Protoporphyrinogen IX dehydrogenase (menaquionone) (COG0716; EC 1.3.5.3): L6434_RS04835 (WP_236891632.1, 263 aa), L6434_RS12775 (WP_236888444.1, 146 aa), L6434_RS18395 (WP_236889591.1, 311 aa)
  protoporphyrinogen IX + 3 a quinone = protoporphyrin IX + 3 a quinol
- CysG2, Siroheme synthase (precorrin-2 oxidase/ferrochelatase domain) (COG1648; EC 1.3.1.76): L6434_RS18830 (WP_236889676.1, 220 aa)
  precorrin-2 + NAD(+) = sirohydrochlorin + NADH + 2 H(+)
Not found in this genome: HemF (COG0408), HemY (COG1232), HemJ (COG1981), HemH (COG0276)

Pathway or system: Heme biosynthesis.
